A KEGG organism pathway
Organism: Kangiella geojedonensis (Prokaryotes > Bacteria > other Gammaproteobacteria > Kangiella)
Genes are placed on KEGG's reference pathway by orthology. The organism may not use every step.

Interactions and regulation (reference wiring, genes placed by orthology)
* Key: -> activation, -| inhibition, => induced expression, =| repressed expression, --- binding, -+- dissociation, ..> indirect effect, -/- lost interaction, ... state change.
* C18G peptide -> TQ33_1138 [phoQ]
* TQ33_1138 [phoQ] -> TQ33_1139 [phoP]
* TQ33_0727 [cutF] -> TQ33_0889 [cpxA]/TQ33_2014 [cpxA]
* TQ33_0889 [cpxA]/TQ33_2014 [cpxA] -> TQ33_0890 [cpxR]/TQ33_2013 [cpxR]
* TQ33_0890 [cpxR]/TQ33_2013 [cpxR] => TQ33_1853 [amiABC]; TQ33_1630 [degP]; TQ33_2258 [dsbA]/TQ33_2257 [dsbA]/TQ33_0104 [dsbA]
* TQ33_0324 [acrA] --- TQ33_0323 [acrB]
* the complex of TQ33_0324 [acrA] + TQ33_0323 [acrB] --- TQ33_0523 [tolC]
* TQ33_1580 [lpxA] -> KDO2-lipid A

Genes
* TQ33_1138: Histidine kinase [K07637; EC 2.7.13.3]
* TQ33_1139: transcriptional regulator [K07660]
* TQ33_0727: Copper homeostasis protein [K06079]
* TQ33_0889: Sensor protein CpxA [K07640; EC 2.7.13.3]
* TQ33_2014: Histidine kinase [K07640; EC 2.7.13.3]
* TQ33_0890: Two component transcriptional regulator, winged helix family protein [K07662]
* TQ33_2013: transcriptional regulator [K07662]
* TQ33_1853: N-acetylmuramoyl-L-alanine amidase [K01448; EC 3.5.1.28]
* TQ33_1630: Protease Do [K04771; EC 3.4.21.107]
* TQ33_2258: Thiol:disulfide interchange protein [K03673; EC 1.8.4.15]
* TQ33_2257: Thiol:disulfide interchange protein [K03673; EC 1.8.4.15]
* TQ33_0104: hypothetical protein [K03673; EC 1.8.4.15]
* TQ33_0324: Efflux transporter, RND family, MFP subunit [K03585]
* TQ33_0323: hydrophobe/amphiphile efflux-1 (HAE1) family transporter [K18138]
* TQ33_0523: TolC family type I secretion outer membrane protein [K12340]
* TQ33_1580: Acyl-[acyl-carrier-protein]--UDP-N-acetylglucosamine O-acyltransferase [K00677; EC 2.3.1.129]

The pathway described above: Cationic antimicrobial peptide (CAMP) resistance - Kangiella geojedonensis
KEGG pathway kge01503
Class: Human Diseases > Drug resistance: antimicrobial

Cationic antimicrobial peptides (CAMPs) play an important role in host defense against microbial infection and are key components of the innate immune response. These are found among all classes of life ranging from prokaryotes to humans. In addition to the natural peptides, thousands of synthetic variants have been produced. CAMPs weaken the integrity of the bacterial inner and outer membranes and subsequently kill bacterial cells. On the other hand, bacteria have developed a number of mechanisms against CAMPs. These resistance mechanisms include decreased affinity to CAMPs by substitution of anionic cell surface constituents with cationic molecules; biosynthesis and crosslinking of cell envelope components; external trapping mechanisms that bind or neutralize the CAMPs by direct secretion of proteins, or the release of CAMPs binding molecules from the host cell surface; membrane efflux pumps; and production of peptidases.
